# Cereibacter azotoformans YS02

Carbohydrate-active enzymes of this genome, by CAZy family (locus or protein name [GenBank protein]).
Taxonomy ID: 43057
Lineage: cellular organisms; Bacteria; Pseudomonadati; Pseudomonadota; Alphaproteobacteria; Rhodobacterales; Paracoccaceae; Cereibacter
Glycoside Hydrolases (GH) in 45 proteins; GlycosylTransferases (GT) in 55 proteins; Carbohydrate Esterases (CE) in 4 proteins; Carbohydrate-Binding Modules (CBM) in 9 proteins

GH1
  ACN9JG_05245 [XQA96283.1]
GH3
  ACN9JG_03980 [XQA96044.1]
GH8
  ACN9JG_21110 [XQA97778.1]
  ACN9JG_04325 [XQA96104.1]
GH13
  ACN9JG_13105 [XQA94920.1]
  ACN9JG_06710 (TreS) [XQA96560.1]
  ACN9JG_00210 [XQA95338.1]
  ACN9JG_06735 [XQA96565.1]
  ACN9JG_06705 [XQA96559.1]
GH16
  ACN9JG_09405 [XQA94212.1]
  ACN9JG_12290 [XQA94762.1]
  ACN9JG_11425 [XQA94594.1]
GH23
  ACN9JG_02785 [XQA95820.1]
  ACN9JG_22635 [XQA98123.1]
  ACN9JG_02110 [XQA96743.1]
  ACN9JG_19680 [XQA97153.1]
  ACN9JG_12560 [XQA94816.1]
  ACN9JG_01460 [XQA95575.1]
  ACN9JG_22610 [XQA98118.1]
  ACN9JG_00675 [XQA95422.1]
GH24
  ACN9JG_19165 [XQA97069.1]
GH25
  ACN9JG_15820 [XQA97370.1]
GH26
  ACN9JG_05950 [XQA96419.1]
GH77
  ACN9JG_06730 (MalQ) [XQA96564.1]
GH102
  ACN9JG_14665 [XQA95214.1]
GH103
  ACN9JG_03595 [XQA95974.1]
  ACN9JG_15685 [XQA97344.1]
  ACN9JG_00320 [XQA96806.1]
GH108
  ACN9JG_03960 [XQA96040.1]
GH186
  ACN9JG_07105 [XQA96632.1]
  ACN9JG_15960 [XQA97397.1]
GH191
  ACN9JG_21825 [XQA97941.1]
  ACN9JG_21870 [XQA97950.1]
GHnc
  ACN9JG_13505 [XQA94996.1]
  ACN9JG_07375 [XQA96681.1]
  ACN9JG_14980 [XQA95274.1]
  ACN9JG_17080 [XQA97602.1]
GT2
  ACN9JG_09340 [XQA94200.1]
  ACN9JG_07095 (MdoH) [XQA96630.1]
  ACN9JG_09395 [XQA94210.1]
  ACN9JG_13255 [XQA94949.1]
  ACN9JG_23070 [XQA98221.1]
  ACN9JG_17055 [XQA97597.1]
  ACN9JG_22155 [XQA97997.1]
  ACN9JG_21100 (BcsA) [XQA97776.1]
  ACN9JG_21940 [XQA97962.1]
  ACN9JG_05945 [XQA96418.1]
  ACN9JG_18005 [XQA96876.1]
  ACN9JG_21395 [XQA98012.1]
  ACN9JG_04315 (BcsA) [XQA96102.1]
  ACN9JG_21640 [XQA98060.1]
  ACN9JG_21710 [XQA98074.1]
  ACN9JG_03185 [XQA95897.1]
  ACN9JG_09345 [XQA94201.1]
  ACN9JG_09400 [XQA94211.1]
GT4
  ACN9JG_21665 [XQA98065.1]
  ACN9JG_23065 [XQA98220.1]
  ACN9JG_21855 (PelF) [XQA97947.1]
  ACN9JG_11455 [XQA94599.1]
  ACN9JG_17050 [XQA97596.1]
  ACN9JG_02525 [XQA95770.1]
  ACN9JG_16245 [XQA97711.1]
  ACN9JG_23040 [XQA98275.1]
  ACN9JG_13765 [XQA95045.1]
  ACN9JG_23060 [XQA98219.1]
  ACN9JG_17060 [XQA97598.1]
  ACN9JG_00225 [XQA95341.1]
GT5
  ACN9JG_05190 (GlgA) [XQA96272.1]
GT8
  ACN9JG_09320 [XQA94196.1]
  ACN9JG_13175 [XQA94934.1]
GT19
  ACN9JG_09970 (LpxB) [XQA94314.1]
GT20
  ACN9JG_13270 (OtsA) [XQA94952.1]
GT21
  ACN9JG_03575 [XQA95971.1]
GT28
  ACN9JG_03360 [XQA95931.1]
GT30
  ACN9JG_00350 [XQA95365.1]
  ACN9JG_06385 [XQA96503.1]
GT35
  ACN9JG_05175 [XQA96269.1]
GT51
  ACN9JG_14130 (MtgA) [XQA95109.1]
  ACN9JG_08815 [XQA94102.1]
  ACN9JG_00640 [XQA95415.1]
  ACN9JG_00130 (PbpC) [XQA95322.1]
GT84+GH189+GH94
  ACN9JG_17630 [XQA97681.1]
GT119
  ACN9JG_03355 (FtsW) [XQA95930.1]
  ACN9JG_07665 (RodA) [XQA96739.1]
GT121
  ACN9JG_17065 [XQA97599.1]
GT122
  ACN9JG_23045 [XQA98216.1]
GTnc
  ACN9JG_20130 [XQA97230.1]
  ACN9JG_09335 [XQA94199.1]
  ACN9JG_00230 [XQA95342.1]
  ACN9JG_23050 [XQA98217.1]
  ACN9JG_11450 [XQA94598.1]
  ACN9JG_17305 [XQA97639.1]
CE4
  ACN9JG_12810 (PuuE) [XQA94863.1]
CE9
  ACN9JG_14400 (NagA) [XQA95161.1]
CE11
  ACN9JG_03400 (LpxC) [XQA95939.1]
CE21
  ACN9JG_21835 [XQA97943.1]
CBM48+GH13
  ACN9JG_06725 (TreZ) [XQA96563.1]
  ACN9JG_05180 (GlgB) [XQA96270.1]
  ACN9JG_10620 (GlgX) [XQA94439.1]
  ACN9JG_06715 (GlgB) [XQA96561.1]
  ACN9JG_05195 (GlgX) [XQA96273.1]
  ACN9JG_06720 (GlgX) [XQA96562.1]
CBM50
  ACN9JG_08885 [XQA94113.1]
  ACN9JG_20340 [XQA97851.1]
  ACN9JG_09435 [XQA94218.1]